One subsystem of EMBL GEMs Acidithiobacillus ferrooxidans ATCC 23270, a genome-scale metabolic model of Acidithiobacillus ferrooxidans ATCC 23270: 14 reactions and 9 genes.
The model file names no subsystems; reactions are grouped by the subsystem or pathway that their identifiers have in BiGG, VMH, KEGG or MetaCyc, so a group may be only a fragment of its pathway.

reaction | equation | compartment | EC | gene rule | PMID
4-Hydroxybenzoate transport (extracellular) | 4-Hydroxybenzoate [extracellular space] ⇌ 4-Hydroxybenzoate [periplasm] | several | - | AFE_RS01450 | -
Arsenate transporter (extracellular to periplasm) | Arsenate [extracellular space] ⇌ Arsenate [periplasm] | several | - | AFE_RS01450 | -
CHOLS LPAREN ex RPAREN | Choline sulfate [extracellular space] ⇌ Choline sulfate [periplasm] | several | - | cysM | -
Fe-enterobactin transport via ton system (extracellular) | Fe-enterobactin [extracellular space] + H+ [periplasm] → H+ [cytosol] + Fe-enterobactin [periplasm] | several | - | tolR and tolQ and AFE_RS10585 | -
Guanine transport via diffusion (extracellular to periplasm) | Guanine [extracellular space] ⇌ Guanine [periplasm] | several | - | AFE_RS01450 | -
4-hydroxyphenylacetate transport via diffusion (extracellular to periplasm) | 4-Hydroxyphenylacetate [extracellular space] ⇌ 4-Hydroxyphenylacetate [periplasm] | several | - | - | -
KDO(2)-lipid IV A transport via vector (periplasm to extracellular) | KDO(2)-lipid IV(A) [periplasm] → KDO(2)-lipid IV(A) [extracellular space] | several | - | - | -
Oxalate:Formate antiporter (extracellular to periplasm) | Oxalate [extracellular space] ⇌ Oxalate [periplasm] | several | - | AFE_RS01450 | -
Salmochelin S4 Fe III transport via ton system extracellular | H+ [periplasm] + Salmochelin-S4-Fe-III [extracellular space] → H+ [cytosol] + Salmochelin-S4-Fe-III [periplasm] | several | - | - | -
Toluene  outer membrane porin transport | Toluene [extracellular space] ⇌ Toluene [periplasm] | several | - | AFE_RS01450 | -
Novobiocin transport via diffusion (extracellular to periplasm) | Novobiocin [extracellular space] ⇌ Novobiocin [periplasm] | several | - | none (spontaneous) | -
Novobiocin transport via TolC system | H+ [periplasm] + Novobiocin [periplasm] → H+ [cytosol] + Novobiocin [extracellular space] | several | - | (AFE_RS02705 and AFE_RS08685 and AFE_RS14960) or (AFE_RS08685 and AFE_RS14965 and AFE_RS14960) | -
Rifampin transport via diffusion (extracellular to periplasm) | Rifampin [extracellular space] ⇌ Rifampin [periplasm] | several | - | none (spontaneous) | -
Rifampin transport via TolC system | H+ [periplasm] + Rifampin [periplasm] → H+ [cytosol] + Rifampin [extracellular space] | several | - | (AFE_RS02705 and AFE_RS08685 and AFE_RS14960) or (AFE_RS08685 and AFE_RS14965 and AFE_RS14960) | -

Genes: AFE_RS01450, cysM, tolR, tolQ, AFE_RS10585, AFE_RS02705, AFE_RS08685, AFE_RS14960, AFE_RS14965

Subsystem: Transport, Outer Membrane